N(7)-methylguanine-tRNA biosynthesis in Paenibacillus spiritus

Class: tRNA modification. Proteins placed by automatic annotation (unreviewed entries).

Member: tRNA (guanine(46)-N(7))-methyltransferase (EC 2.1.1.33). Genes: trmB (F4V43_00960, A0A5J5GLJ1)
  guanosine(46) in tRNA + S-adenosyl-L-methionine = N(7)-methylguanosine(46) in tRNA + S-adenosyl-L-homocysteine [RHEA:42708]
